Coenzyme A biosynthesis in Roseovarius atlanticus

Class: Cofactor biosynthesis. Proteins placed by automatic annotation (unreviewed entries).

Sub-pathway: CoA from (R)-pantothenate
Step 1 of 5: pantothenate kinase (EC 2.7.1.33). Genes: coaX (XM53_02335, A0A0T5P0A4)
  (R)-pantothenate + ATP = (R)-4'-phosphopantothenate + ADP + H(+) [RHEA:16373]
Step 3 of 5: phosphopantothenoylcysteine decarboxylase (EC 4.1.1.36); phosphopantothenate--cysteine ligase (CTP) (EC 6.3.2.5). Genes: coaBC (XM53_10610, A0A0T5NUC9)
  N-[(R)-4-phosphopantothenoyl]-L-cysteine + H(+) = (R)-4'-phosphopantetheine + CO2 [RHEA:16793]
  (R)-4'-phosphopantothenate + L-cysteine + CTP = N-[(R)-4-phosphopantothenoyl]-L-cysteine + CMP + diphosphate + H(+) [RHEA:19397]
Step 4 of 5: pantetheine-phosphate adenylyltransferase (EC 2.7.7.3). Genes: coaD (XM53_01965, A0A0T5P0Z1)
  (R)-4'-phosphopantetheine + ATP + H(+) = 3'-dephospho-CoA + diphosphate [RHEA:19801]
Step 5 of 5: dephospho-CoA kinase (EC 2.7.1.24). Genes: coaE (XM53_16650, A0A0T5NQL6)
  3'-dephospho-CoA + ATP = ADP + CoA + H(+) [RHEA:18245]
